Secondary metabolism > terpenoids > carotenoid biosynthesis > xanthophylls > neoxanthin synthase (ABA4)
Pisum sativum, MapMan bin assignment (PLAZA 5.0)

Identifier: 9.1.6.2.4
Parent bin: Secondary metabolism > terpenoids > carotenoid biosynthesis > xanthophylls

Genes assigned to this bin (2):
- Psat1g081400
- Psat3g205360
